Molybdopterin biosynthesis in Indibacter alkaliphilus LW1

Class: Cofactor biosynthesis. Proteins placed by automatic annotation (unreviewed entries).

Member: molybdopterin adenylyltransferase (EC 2.7.7.75). Genes: A33Q_1042 (S2E7X8)
  molybdopterin + ATP + H(+) = adenylyl-molybdopterin + diphosphate [RHEA:31331]
Member: molybdopterin molybdotransferase (EC 2.10.1.1). Genes: A33Q_2163 (S2E3R5)
  adenylyl-molybdopterin + molybdate = Mo-molybdopterin + AMP + H(+) [RHEA:35047]
Other members. Genes: A33Q_2172 (S2DCE1)
